Steroid biosynthesis - Lottia gigantea (owl limpet)
KEGG pathway lgi00100
Organism: Lottia gigantea (owl limpet) (Eukaryotes > Animals > other Protostomes > Mollusks)
Projected from a reference pathway through KEGG orthologs, so not all of it need apply to this organism.
Class: Metabolism > Lipid metabolism

## Cholesterol biosynthesis, FPP => cholesterol (module M00101, partly present)
(1) trans,trans-Farnesyl diphosphate => Presqualene diphosphate. 2 trans,trans-Farnesyl diphosphate <=> Diphosphate + Presqualene diphosphate (R00702, EC 2.5.1.21). Catalysed by farnesyl-diphosphate farnesyltransferase: LOTGIDRAFT_56072.
(2) Presqualene diphosphate => Squalene. Presqualene diphosphate + NADPH + H+ <=> Diphosphate + Squalene + NADP+ (R02872, EC 2.5.1.21). Catalysed by farnesyl-diphosphate farnesyltransferase: LOTGIDRAFT_56072.
(3) Squalene => (S)-2,3-Epoxysqualene. Squalene + Oxygen + [Reduced NADPH---hemoprotein reductase] <=> (S)-2,3-Epoxysqualene + [Oxidized NADPH---hemoprotein reductase] + H2O (R02874, EC 1.14.14.17). Catalysed by squalene monooxygenase: LOTGIDRAFT_144418.
(4) (S)-2,3-Epoxysqualene => Lanosterol. Reaction R03199. No gene is listed for this step.
(5) Lanosterol => 4,4-Dimethyl-5alpha-cholesta-8,14,24-trien-3beta-ol. Lanosterol + 3 [Reduced NADPH---hemoprotein reductase] + 3 Oxygen <=> 4,4-Dimethyl-5alpha-cholesta-8,14,24-trien-3beta-ol + Formate + 3 [Oxidized NADPH---hemoprotein reductase] + 4 H2O (R05640, EC 1.14.14.154). Catalysed by sterol 14alpha-demethylase: LOTGIDRAFT_108695.
(6) 4,4-Dimethyl-5alpha-cholesta-8,14,24-trien-3beta-ol => 14-Demethyllanosterol. 14-Demethyllanosterol + NADP+ <=> 4,4-Dimethyl-5alpha-cholesta-8,14,24-trien-3beta-ol + NADPH + H+ (R05639, EC 1.3.1.70). Catalysed by Delta14-sterol reductase (lamin-B receptor): LOTGIDRAFT_118629.
(7) 14-Demethyllanosterol => 4alpha-Methylzymosterol-4-carboxylate. 14-Demethyllanosterol + 6 Ferrocytochrome b5 + 3 Oxygen + 6 H+ <=> 4alpha-Methylzymosterol-4-carboxylate + 6 Ferricytochrome b5 + 4 H2O (R07509, EC 1.14.18.9). Catalysed by methylsterol monooxygenase: LOTGIDRAFT_218137.
(8) 4alpha-Methylzymosterol-4-carboxylate => 3-Keto-4-methylzymosterol. 4alpha-Methylzymosterol-4-carboxylate + NADP+ <=> 3-Keto-4-methylzymosterol + NADPH + H+ + CO2 (R07494, EC 1.1.1.170). Catalysed by sterol-4alpha-carboxylate 3-dehydrogenase (decarboxylating): LOTGIDRAFT_125131.
(9) 3-Keto-4-methylzymosterol => 4alpha-Methylzymosterol. 3-Keto-4-methylzymosterol + NADPH + H+ <=> 4alpha-Methylzymosterol + NADP+ (R07495, EC 1.1.1.270). Catalysed by 17beta-estradiol 17-dehydrogenase / 3beta-hydroxysteroid 3-dehydrogenase: LOTGIDRAFT_201976.
(10) 4alpha-Methylzymosterol => 4alpha-Carboxy-5alpha-cholesta-8,24-dien-3beta-ol. 4alpha-Methylzymosterol + 6 Ferrocytochrome b5 + 3 Oxygen + 6 H+ <=> 4alpha-Carboxy-5alpha-cholesta-8,24-dien-3beta-ol + 6 Ferricytochrome b5 + 4 H2O (R12403, EC 1.14.18.9). Catalysed by methylsterol monooxygenase: LOTGIDRAFT_218137.
(11) 4alpha-Carboxy-5alpha-cholesta-8,24-dien-3beta-ol => Zymosterone. 4alpha-Carboxy-5alpha-cholesta-8,24-dien-3beta-ol + NADP+ <=> Zymosterone + NADPH + H+ + CO2 (R12404, EC 1.1.1.170). Catalysed by sterol-4alpha-carboxylate 3-dehydrogenase (decarboxylating): LOTGIDRAFT_125131.
(12) Zymosterone => Zymosterol. Zymosterone + NADPH + H+ <=> Zymosterol + NADP+ (R12405, EC 1.1.1.270). Catalysed by 17beta-estradiol 17-dehydrogenase / 3beta-hydroxysteroid 3-dehydrogenase: LOTGIDRAFT_201976.
(13) Zymosterol <=> 5alpha-Cholest-8-en-3beta-ol. Zymosterol + NADPH + H+ <=> 5alpha-Cholest-8-en-3beta-ol + NADP+ (R07498, EC 1.3.1.72). Catalysed by Delta24-sterol reductase: LOTGIDRAFT_125011.
(14) 5alpha-Cholest-8-en-3beta-ol => Lathosterol. Lathosterol <=> 5alpha-Cholest-8-en-3beta-ol (R03353, EC 5.3.3.5). Catalysed by cholestenol Delta-isomerase: LOTGIDRAFT_188540.
(15) Lathosterol => 7-Dehydrocholesterol. Lathosterol + 2 Ferrocytochrome b5 + Oxygen + 2 H+ <=> 7-Dehydrocholesterol + 2 Ferricytochrome b5 + 2 H2O (R07215, EC 1.14.19.20). Catalysed by Delta7-sterol 5-desaturase: LOTGIDRAFT_206094.
(16) 7-Dehydrocholesterol => Cholesterol. Cholesterol + NAD+ <=> 7-Dehydrocholesterol + NADH + H+ (R01451, EC 1.3.1.21). Catalysed by 7-dehydrocholesterol reductase: LOTGIDRAFT_103100. Alternatively: Cholesterol + NADP+ <=> 7-Dehydrocholesterol + NADPH + H+ (R01456, EC 1.3.1.21). Catalysed by 7-dehydrocholesterol reductase: LOTGIDRAFT_103100.

## Further reactions
  Obtusifoliol => 4alpha-Methyl-5alpha-ergosta-8,14,24(28)-trien-3beta-ol. Obtusifoliol + 3 [Reduced NADPH---hemoprotein reductase] + 3 Oxygen <=> 4alpha-Methyl-5alpha-ergosta-8,14,24(28)-trien-3beta-ol + Formate + 3 [Oxidized NADPH---hemoprotein reductase] + 4 H2O (R05731, EC 1.14.14.154). Catalysed by sterol 14alpha-demethylase: LOTGIDRAFT_108695.
  4alpha-Methylfecosterol <=> 24-Methylenelophenol (R07484, EC 5.3.3.5). Catalysed by cholestenol Delta-isomerase: LOTGIDRAFT_188540.
  Delta7-Avenasterol => 5-Dehydroavenasterol. Delta7-Avenasterol + 2 Ferrocytochrome b5 + Oxygen + 2 H+ <=> 5-Dehydroavenasterol + 2 Ferricytochrome b5 + 2 H2O (R07486, EC 1.14.19.20). Catalysed by Delta7-sterol 5-desaturase: LOTGIDRAFT_206094.
  5-Dehydroavenasterol <=> Isofucosterol (R07487, EC 1.3.1.21). Catalysed by 7-dehydrocholesterol reductase: LOTGIDRAFT_103100.
  Isofucosterol => beta-Sitosterol. Isofucosterol + NADPH + H+ <=> beta-Sitosterol + NADP+ (R07488, EC 1.3.1.-). Catalysed by Delta24-sterol reductase: LOTGIDRAFT_125011.
  Episterol => 5-Dehydroepisterol. Episterol + 2 Ferrocytochrome b5 + Oxygen + 2 H+ <=> 5-Dehydroepisterol + 2 Ferricytochrome b5 + 2 H2O (R07491, EC 1.14.19.20). Catalysed by Delta7-sterol 5-desaturase: LOTGIDRAFT_206094.
  5-Dehydroepisterol <=> 24-Methylenecholesterol (R07492, EC 1.3.1.21). Catalysed by 7-dehydrocholesterol reductase: LOTGIDRAFT_103100.
  24-Methylenecholesterol => Campesterol. 24-Methylenecholesterol + NADPH + H+ <=> Campesterol + NADP+ (R07493, EC 1.3.1.-). Catalysed by Delta24-sterol reductase: LOTGIDRAFT_125011.
  Episterol => 5,7,24(28)-Ergostatrienol. Episterol + 2 Ferrocytochrome b5 + Oxygen + 2 H+ <=> 5,7,24(28)-Ergostatrienol + 2 Ferricytochrome b5 + 2 H2O (R07505). Catalysed by Delta7-sterol 5-desaturase: LOTGIDRAFT_206094.
  24-Methylenecholesterol => 24-epi-Campesterol. 24-Methylenecholesterol + NADPH + H+ <=> 24-epi-Campesterol + NADP+ (R11096, EC 1.3.1.-). Catalysed by Delta24-sterol reductase: LOTGIDRAFT_125011.
  Lanosterol <=> 24,25-Dihydrolanosterol. Lanosterol + NADPH + H+ <=> 24,25-Dihydrolanosterol + NADP+ (R03689, EC 1.3.1.72). Catalysed by Delta24-sterol reductase: LOTGIDRAFT_125011.
  Lanosterol => 4,4-Dimethyl-5alpha-cholesta-8,14,24-trien-3beta-ol. Lanosterol + 6 Reduced ferredoxin + 6 H+ + 3 Oxygen <=> 4,4-Dimethyl-5alpha-cholesta-8,14,24-trien-3beta-ol + Formate + 6 Oxidized ferredoxin + 4 H2O (R12323, EC 1.14.15.36). Catalysed by sterol 14alpha-demethylase: LOTGIDRAFT_108695.
  14-Demethyllanosterol <=> 4,4-Dimethyl-5alpha-cholesta-8-en-3beta-ol. 14-Demethyllanosterol + NADPH + H+ <=> 4,4-Dimethyl-5alpha-cholesta-8-en-3beta-ol + NADP+ (R07499, EC 1.3.1.72). Catalysed by Delta24-sterol reductase: LOTGIDRAFT_125011.
  Zymosterol <=> 5alpha-Cholesta-7,24-dien-3beta-ol (R04804, EC 5.3.3.5). Catalysed by cholestenol Delta-isomerase: LOTGIDRAFT_188540.
  7-Dehydrodesmosterol <=> 7-Dehydrocholesterol. 7-Dehydrodesmosterol + NADPH + H+ <=> 7-Dehydrocholesterol + NADP+ (R07507, EC 1.3.1.72). Catalysed by Delta24-sterol reductase: LOTGIDRAFT_125011.
  Lathosterol <=> 5alpha-Cholesta-7,24-dien-3beta-ol. Lathosterol + NADP+ <=> 5alpha-Cholesta-7,24-dien-3beta-ol + NADPH + H+ (R05703, EC 1.3.1.72). Catalysed by Delta24-sterol reductase: LOTGIDRAFT_125011.
  Cholesterol <=> Desmosterol. Cholesterol + NADP+ <=> Desmosterol + H+ + NADPH (R01457, EC 1.3.1.72). Catalysed by Delta24-sterol reductase: LOTGIDRAFT_125011.
  Cholesterol <=> Cholesterol ester. Acyl-CoA + Cholesterol <=> CoA + Cholesterol ester (R01461, EC 2.3.1.26). Catalysed by sterol O-acyltransferase: LOTGIDRAFT_172306.
